# RNA processing > RNA export > mRNA export regulation > regulatory protein (LNO1)

Organism: Arabidopsis thaliana
Source: MapMan bin assignment (MapMan store resource 532)

Genes assigned to this bin (1):
- LNO1 (Nuclear pore complex protein)

Identifier: 16.3.4.3
Parent bin: RNA processing > RNA export > mRNA export regulation
